Organism: Actinidia chinensis
Source: MapMan bin assignment (PLAZA 5.0)

Genes assigned to this bin (9):
Actinidia21032 Actinidia37220 Actinidia17159 Actinidia39619 Actinidia21031 Actinidia30255 Actinidia40411 Actinidia07051 Actinidia25814

MapMan bin: Carbohydrate metabolism > sucrose metabolism > degradation > sucrose synthase
Identifier: 3.1.4.2
Parent bin: Carbohydrate metabolism > sucrose metabolism > degradation
